RNA biosynthesis > RNA polymerase II-dependent transcription > transcription co-activation > SAGA complex > HAT histone acetyltransferase module > component SGF29
Arabidopsis thaliana, MapMan bin assignment (PLAZA 5.0)

Identifier: 15.3.4.3.1.4
Parent bin: RNA biosynthesis > RNA polymerase II-dependent transcription > transcription co-activation > SAGA complex > HAT histone acetyltransferase module

Genes assigned to this bin (2):
- SGF29b (SGF29 tudor-like domain-containing protein)
- SGF29a (SGF29 tudor-like domain-containing protein)
